Organism: Neoluteolibacter luteus. Proteins placed by automatic annotation (unreviewed entries).

Sub-pathway: AMP from IMP
Step 1 of 2: adenylosuccinate synthase (EC 6.3.4.4). Genes: purA (HHL09_06495, A0A858RH56)
  IMP + L-aspartate + GTP = N(6)-(1,2-dicarboxyethyl)-AMP + GDP + phosphate + 2 H(+) [RHEA:15753]
Step 2 of 2: adenylosuccinate lyase (EC 4.3.2.2). Genes: HHL09_06990 (A0A858RGI8)
  N(6)-(1,2-dicarboxyethyl)-AMP = fumarate + AMP [RHEA:16853]
  (2S)-2-[5-amino-1-(5-phospho-beta-D-ribosyl)imidazole-4-carboxamido]succinate = 5-amino-1-(5-phospho-beta-D-ribosyl)imidazole-4-carboxamide + fumarate [RHEA:23920]

Pathway: AMP biosynthesis via de novo pathway (purine metabolism) in Neoluteolibacter luteus.
